Organism: Homo sapiens
Modification: phosphorylation
Evidence: text mining, prediction, high-throughput screens or automatic expansion of pathway diagrams; not curated as such by hand; the effect may be indirect

Proteins and sites reported downstream:
- NOS3: Ser1179 [Sparser; PMID 26286023]

Upstream protein: SDF2
Protein name: Stromal cell-derived factor 2